16bestgem Heterosigma akashiwo: pyridoxal 5'-phosphate salvage I
Organism: Heterosigma akashiwo
3 reactions and 8 genes.

1. Pyridoxamine-5'-phosphate:oxygen oxidoreductase (deaminating)
   dioxygen + H2O + pyridoxamine 5'-phosphate => ammonium + hydrogen peroxide + pyridoxal 5'-phosphate  (cytosol)
   Genes: (H_akashiwo_Contig2496_3_1) or (H_akashiwo_Contig36_74_1) or (H_akashiwo_Contig843_3_1) or (H_akashiwo_Contig4012_4_1 and H_akashiwo_Contig4136_1_1)

2. Pyridoxine 5-phosphate:oxygen oxidoreductase (deaminating)
   dioxygen + pyridoxine 5'-phosphate => hydrogen peroxide + pyridoxal 5'-phosphate  (cytosol)
   Genes: (H_akashiwo_Contig36_74_1) or (H_akashiwo_Contig2496_3_1) or (H_akashiwo_Contig843_3_1) or (H_akashiwo_Contig4012_4_1 and H_akashiwo_Contig4136_1_1)

3. Pyridoxine:NADP+ 4-oxidoreductase
   NADP+ + pyridoxine <=> H+ + NADPH + pyridoxal  (cytosol)
   Genes: (H_akashiwo_Contig385_15_1) or (H_akashiwo_Contig141_5_1 and H_akashiwo_Contig116_9_1)

Genes: H_akashiwo_Contig2496_3_1, H_akashiwo_Contig36_74_1, H_akashiwo_Contig843_3_1, H_akashiwo_Contig4012_4_1, H_akashiwo_Contig4136_1_1, H_akashiwo_Contig385_15_1, H_akashiwo_Contig141_5_1, H_akashiwo_Contig116_9_1